A KEGG organism pathway
Organism: Desulfotomaculum nigrificans (Prokaryotes > Bacteria > Clostridia > Desulfotomaculum)
The steps and any description are KEGG's general ones. This genome's genes are matched to them by orthology.
Only part of this genome's gene assignments is listed here.

## Reactions
* 2,4-Diamino-6-nitrotoluene <=> 2,4-Diamino-6-hydroxylaminotoluene (R08034, EC 1.2.7.4). Catalysed by anaerobic carbon-monoxide dehydrogenase iron sulfur subunit: Desca_0348, Desca_0852, Desca_1942; anaerobic carbon-monoxide dehydrogenase catalytic subunit: Desca_0349, Desca_1148, Desca_1990.
* 2,4-Diamino-6-hydroxylaminotoluene <=> 2,4,6-Triaminotoluene (R08035, EC 1.8.1.22). Catalysed by dissimilatory sulfite reductase alpha subunit: Desca_2666; dissimilatory sulfite reductase beta subunit: Desca_2665.

This pathway is Nitrotoluene degradation - Desulfotomaculum nigrificans.
KEGG pathway dca00633
Class: Metabolism > Xenobiotics biodegradation and metabolism
